A KEGG organism pathway
Organism: Mesorhizobium onobrychidis (Prokaryotes > Bacteria > Alphaproteobacteria > Mesorhizobium)
Projected from a reference pathway through KEGG orthologs, so not all of it need apply to this organism.

Reaction sequence 1 (genes listed for only part of it):
1) D-Glucose 1-phosphate => UDP-glucose. UTP + D-Glucose 1-phosphate <=> Diphosphate + UDP-glucose (R00289, EC 2.7.7.9). Catalysed by UTP--glucose-1-phosphate uridylyltransferase: IHQ72_00900, galU (IHQ72_10250).
2) UDP-glucose => Amylose. Reaction R00292. No gene is listed for this step.
3) From the substrate of step 1: D-Glucose 1-phosphate => ADP-glucose. ATP + D-Glucose 1-phosphate <=> Diphosphate + ADP-glucose (R00948, EC 2.7.7.27). Catalysed by glucose-1-phosphate adenylyltransferase: glgC (IHQ72_28560).
4) ADP-glucose => Amylose. ADP-glucose + Amylose <=> ADP + Amylose (R02421, EC 2.4.1.21). Catalysed by starch synthase: glgA (IHQ72_28555).
5) Amylose <=> Starch (R02110, EC 2.4.1.18). Catalysed by 1,4-alpha-glucan branching enzyme: glgB (IHQ72_28565).

Reaction sequence 2:
1) Starch => D-Glucose 1-phosphate. Starch + Orthophosphate <=> Amylose + D-Glucose 1-phosphate (R02111, EC 2.4.1.1). Catalysed by glycogen phosphorylase: IHQ72_28570; glycogen debranching enzyme: glgX (IHQ72_28545).
2) D-Glucose 1-phosphate <=> D-Glucose 6-phosphate (R08639, EC 5.4.2.2). Catalysed by phosphoglucomutase: IHQ72_28550; phosphomannomutase / phosphoglucomutase: IHQ72_26695.

Further reactions:
D-Glucose 1-phosphate => CDP-glucose. CTP + D-Glucose 1-phosphate <=> Diphosphate + CDP-glucose (R00956, EC 2.7.7.33). Catalysed by glucose-1-phosphate cytidylyltransferase: rfbF (IHQ72_26840).
D-Glucose => D-Glucose 6-phosphate. ATP + D-Glucose <=> ADP + D-Glucose 6-phosphate (R00299, EC 2.7.1.2). Catalysed by glucokinase: IHQ72_03585; glucokinase: IHQ72_06930.
D-Glucose 6-phosphate <=> D-Fructose 6-phosphate (R00771, EC 5.3.1.9). Catalysed by glucose-6-phosphate isomerase: pgi (IHQ72_00455); glucose-6-phosphate isomerase, archaeal: IHQ72_14020.
UDP-glucose + D-Glucose 6-phosphate => alpha,alpha'-Trehalose 6-phosphate. UDP-glucose + alpha-D-Glucose 6-phosphate <=> UDP + alpha,alpha'-Trehalose 6-phosphate (R02737, EC 2.4.1.15). Catalysed by trehalose 6-phosphate synthase: IHQ72_20815, IHQ72_32695.
Cellulose => Cellodextrin. Cellulose + H2O <=> Cellulose + Cellodextrin (R11307, EC 3.2.1.4). Catalysed by endoglucanase: IHQ72_06025, IHQ72_14140.
Cellodextrin <=> Cellobiose (R11308, EC 3.2.1.4). Catalysed by endoglucanase: IHQ72_06025, IHQ72_14140.
Starch => D-Glucose. Starch + H2O <=> D-Glucose + Starch (R01790, EC 3.2.1.3). Catalysed by glucoamylase: IHQ72_04785.
Maltose => D-Glucose. Maltose + H2O <=> 2 D-Glucose (R00028, EC 3.2.1.20). Catalysed by alpha-glucosidase: IHQ72_01470, IHQ72_28540.
Dextrin => D-Glucose. Dextrin + H2O <=> D-Glucose + Dextrin (R01791, EC 3.2.1.3). Catalysed by glucoamylase: IHQ72_04785.
Sucrose => D-Glucose + D-Fructose. Sucrose + H2O <=> D-Fructose + D-Glucose (R00801, EC 3.2.1.20, 3.2.1.26). Catalysed by alpha-glucosidase: IHQ72_01470, IHQ72_28540; beta-fructofuranosidase: IHQ72_17655.
D-Fructose => D-Fructose 6-phosphate. ATP + D-Fructose <=> ADP + D-Fructose 6-phosphate (R00760, EC 2.7.1.4). Catalysed by fructokinase: IHQ72_28600.
Sucrose 6-phosphate => D-Fructose + D-Glucose 6-phosphate. Sucrose 6-phosphate + H2O <=> D-Fructose + D-Glucose 6-phosphate (R03921, EC 3.2.1.26). Catalysed by beta-fructofuranosidase: IHQ72_17655.

This pathway is Starch and sucrose metabolism - Mesorhizobium onobrychidis.
KEGG pathway moh00500
Class: Metabolism > Carbohydrate metabolism

Modules complete in this genome:
Glycogen biosynthesis, glucose-1P => glycogen/starch (M00854)
